Organism: Kangiella profundi. Proteins placed by automatic annotation (unreviewed entries).

Sub-pathway: glutaryl-CoA from L-lysine
Step 6 of 6: dihydrolipoyllysine-residue succinyltransferase (EC 2.3.1.61). Genes: CW740_07255 (A0A2K9AF86)
  N(6)-[(R)-dihydrolipoyl]-L-lysyl-[protein] + succinyl-CoA = N(6)-[(R)-S(8)-succinyldihydrolipoyl]-L-lysyl-[protein] + CoA [RHEA:15213]

Pathway: L-lysine degradation via saccharopine pathway (amino-acid degradation) in Kangiella profundi.
